# ATP-citrate synthase (Probable ATP-citrate synthase, acly-1, UniProt P53585)

Organism: Caenorhabditis elegans
EC: 2.3.3.8
Copies in the complex: 4

## Function
ATP-citrate synthase is the primary enzyme responsible for the synthesis of cytosolic acetyl-CoA in many tissues.

## Reactions catalysed
Coenzyme A + Citric acid + Adenosine triphosphate => Oxalacetic acid + Adenosine diphosphate + Acetyl-CoA
Citric acid + Coenzyme A <=> Acetyl-CoA + Water + Oxalacetic acid